Organism: Corynebacterium argentoratense DSM 44202. Proteins placed by automatic annotation (unreviewed entries).

Sub-pathway: S-adenosyl-L-methionine from L-methionine
Step 1 of 1: methionine adenosyltransferase (EC 2.5.1.6). Genes: metK (CARG_05185, U3GV34)
  L-methionine + ATP + H2O = S-adenosyl-L-methionine + phosphate + diphosphate [RHEA:21080]

Pathway: S-adenosyl-L-methionine biosynthesis (amino-acid biosynthesis) in Corynebacterium argentoratense DSM 44202.
